A KEGG organism pathway
Organism: Moraxella veridica (Prokaryotes > Bacteria > other Gammaproteobacteria > Moraxella)
Derived from the reference map by orthology, which does not show that the pathway is active here.
Only part of this genome's gene assignments is listed here.

[Genes]
- rpoB (ACE1C5_00885): DNA-directed RNA polymerase subunit beta [K03043; EC 2.7.7.6]
- rpoC (ACE1C5_00890): DNA-directed RNA polymerase subunit beta' [K03046; EC 2.7.7.6]
- rpoZ (ACE1C5_01340): DNA-directed RNA polymerase subunit omega [K03060; EC 2.7.7.6]

The pathway described above: RNA polymerase - Moraxella veridica
KEGG pathway mvf03020
Class: Genetic Information Processing > Transcription
